Thiamine biosynthesis in Leptodesmis sichuanensis A121

Genome GCF_021379005.1 (Cyanobacteriota); 7 of 11 orthologous groups present.

- ThiC, 4-amino-2-methyl-5-hydroxymethylpyrimidine (HMP) synthase ThiC (COG0422; EC 4.1.99.17): KIK02_RS06540 (WP_233747813.1, 462 aa)
  5-amino-1-(5-phospho-beta-D-ribosyl)imidazole + S-adenosyl-L-methionine = 4-amino-2-methyl-5-(phosphooxymethyl)pyrimidine + CO + 5'-deoxyadenosine + formate + L-methionine + 3 H(+)
- ThiD, Hydroxymethylpyrimidine/phosphomethylpyrimidine kinase (COG0351; EC 2.7.1.49;EC 2.7.4.7): KIK02_RS16790 (WP_233743725.1, 273 aa)
  4-amino-5-hydroxymethyl-2-methylpyrimidine + ATP = 4-amino-2-methyl-5-(phosphooxymethyl)pyrimidine + ADP + H(+); 4-amino-2-methyl-5-(phosphooxymethyl)pyrimidine + ATP = 4-amino-2-methyl-5-(diphosphooxymethyl)pyrimidine + ADP
- ThiS, Sulfur carrier protein ThiS (COG2104): KIK02_RS21665 (WP_315874519.1, 70 aa)
- ThiE, Thiamine monophosphate synthase (COG0352; EC 2.5.1.3): KIK02_RS11080 (WP_233748892.1, 355 aa)
  (1) 2-[(2R,5Z)-2-carboxy-4-methylthiazol-5(2H)-ylidene]ethyl phosphate + 4-amino-2-methyl-5-(diphosphooxymethyl)pyrimidine + 2 H(+) = thiamine phosphate + CO2 + diphosphate. (2) 2-(2-carboxy-4-methylthiazol-5-yl)ethyl phosphate + 4-amino-2-methyl-5-(diphosphooxymethyl)pyrimidine + 2 H(+) = thiamine phosphate + CO2 + diphosphate. (3) 4-methyl-5-(2-phosphooxyethyl)-thiazole + 4-amino-2-methyl-5-(diphosphooxymethyl)pyrimidine + H(+) = thiamine phosphate + diphosphate
- ThiG, Thiazole synthase ThiGH, ThiG subunit (COG2022; EC 2.8.1.10): KIK02_RS10395 (WP_273545956.1, 274 aa)
  [ThiS sulfur-carrier protein]-C-terminal-Gly-aminoethanethioate + 2-iminoacetate + 1-deoxy-D-xylulose 5-phosphate = [ThiS sulfur-carrier protein]-C-terminal Gly-Gly + 2-[(2R,5Z)-2-carboxy-4-methylthiazol-5(2H)-ylidene]ethyl phosphate + 2 H2O + H(+)
- ThiH, 2-iminoacetate synthase ThiH (COG1060; EC 4.1.99.19): KIK02_RS01080 (WP_233745755.1, 343 aa), KIK02_RS20985 (WP_315874397.1, 385 aa)
  L-tyrosine + S-adenosyl-L-methionine + NADPH = 2-iminoacetate + 4-methylphenol + 5'-deoxyadenosine + L-methionine + NADP(+)
- ThiL, Thiamine monophosphate kinase (COG0611; EC 2.7.4.16): KIK02_RS05240 (WP_233747575.1, 342 aa)
  thiamine phosphate + ATP = thiamine diphosphate + ADP
Not found in this genome: ThiI (COG0301), ThiM (COG2145), ThiN (COG1564), ThiR (COG1992)
